# Fatty acid degradation - Hippoglossus stenolepis (Pacific halibut)
KEGG pathway hsp00071
Organism: Hippoglossus stenolepis (Pacific halibut) (Eukaryotes > Animals > Fishes > other Teleostei)
Derived from the reference map by orthology, which does not show that the pathway is active here.
Class: Metabolism > Lipid metabolism

## beta-Oxidation (module M00087, complete in this genome)
1. Palmitoyl-CoA => trans-Hexadec-2-enoyl-CoA. Palmitoyl-CoA + FAD <=> trans-Hexadec-2-enoyl-CoA + FADH2 (R01279, EC 1.3.3.6, 1.3.8.7, 1.3.8.8, 1.3.8.9). Catalysed by acyl-CoA oxidase: acox3 (118102492), acox1 (118115926); acyl-CoA dehydrogenase: acadm (118117612); long-chain-acyl-CoA dehydrogenase: acadl (118103182); very long chain acyl-CoA dehydrogenase: acadvl (118102302).
2. trans-Hexadec-2-enoyl-CoA <=> (S)-3-Hydroxyhexadecanoyl-CoA. (S)-3-Hydroxyhexadecanoyl-CoA <=> trans-Hexadec-2-enoyl-CoA + H2O (R04738, EC 4.2.1.17). Catalysed by enoyl-CoA hydratase: echs1 (118119153); enoyl-CoA hydratase / 3-hydroxyacyl-CoA dehydrogenase / 3,2-trans-enoyl-CoA isomerase: ehhadh (118120384); enoyl-CoA hydratase / long-chain 3-hydroxyacyl-CoA dehydrogenase: hadhab (118116643).
3. (S)-3-Hydroxyhexadecanoyl-CoA <=> 3-Oxopalmitoyl-CoA. (S)-3-Hydroxyhexadecanoyl-CoA + NAD+ <=> 3-Oxopalmitoyl-CoA + NADH + H+ (R04737, EC 1.1.1.211, 1.1.1.35). Catalysed by 3-hydroxyacyl-CoA dehydrogenase: hadh (118123693); enoyl-CoA hydratase / 3-hydroxyacyl-CoA dehydrogenase / 3,2-trans-enoyl-CoA isomerase: ehhadh; enoyl-CoA hydratase / long-chain 3-hydroxyacyl-CoA dehydrogenase: hadhab.
4. 3-Oxopalmitoyl-CoA <=> Tetradecanoyl-CoA + Acetyl-CoA. Tetradecanoyl-CoA + Acetyl-CoA <=> CoA + 3-Oxopalmitoyl-CoA (R03991, EC 2.3.1.16). Catalysed by acetyl-CoA acyltransferase 2: acaa2 (118115012); acetyl-CoA acyltransferase: hadhb (118099612); acetyl-CoA acyltransferase 1: acaa1 (118119277).
5. Tetradecanoyl-CoA => trans-Tetradec-2-enoyl-CoA. Tetradecanoyl-CoA + FAD <=> trans-Tetradec-2-enoyl-CoA + FADH2 (R03990, EC 1.3.3.6, 1.3.8.7, 1.3.8.8, 1.3.8.9). Catalysed by acyl-CoA oxidase: acox3, acox1; acyl-CoA dehydrogenase: acadm; long-chain-acyl-CoA dehydrogenase: acadl; very long chain acyl-CoA dehydrogenase: acadvl.
6. trans-Tetradec-2-enoyl-CoA <=> (S)-3-Hydroxytetradecanoyl-CoA. (S)-3-Hydroxytetradecanoyl-CoA <=> trans-Tetradec-2-enoyl-CoA + H2O (R04740, EC 4.2.1.17). Catalysed by enoyl-CoA hydratase: echs1; enoyl-CoA hydratase / 3-hydroxyacyl-CoA dehydrogenase / 3,2-trans-enoyl-CoA isomerase: ehhadh; enoyl-CoA hydratase / long-chain 3-hydroxyacyl-CoA dehydrogenase: hadhab.
7. (S)-3-Hydroxytetradecanoyl-CoA <=> 3-Oxotetradecanoyl-CoA. (S)-3-Hydroxytetradecanoyl-CoA + NAD+ <=> 3-Oxotetradecanoyl-CoA + NADH (R04739, EC 1.1.1.211, 1.1.1.35). Catalysed by 3-hydroxyacyl-CoA dehydrogenase: hadh; enoyl-CoA hydratase / 3-hydroxyacyl-CoA dehydrogenase / 3,2-trans-enoyl-CoA isomerase: ehhadh; enoyl-CoA hydratase / long-chain 3-hydroxyacyl-CoA dehydrogenase: hadhab.
8. 3-Oxotetradecanoyl-CoA <=> Lauroyl-CoA + Acetyl-CoA. Lauroyl-CoA + Acetyl-CoA <=> CoA + 3-Oxotetradecanoyl-CoA (R03858, EC 2.3.1.16). Catalysed by acetyl-CoA acyltransferase 2: acaa2; acetyl-CoA acyltransferase: hadhb; acetyl-CoA acyltransferase 1: acaa1.
9. Lauroyl-CoA => 2-trans-Dodecenoyl-CoA. Lauroyl-CoA + FAD <=> 2-trans-Dodecenoyl-CoA + FADH2 (R03857, EC 1.3.3.6, 1.3.8.7, 1.3.8.8). Catalysed by acyl-CoA oxidase: acox3, acox1; acyl-CoA dehydrogenase: acadm; long-chain-acyl-CoA dehydrogenase: acadl.
10. 2-trans-Dodecenoyl-CoA <=> (S)-3-Hydroxydodecanoyl-CoA. (S)-3-Hydroxydodecanoyl-CoA <=> 2-trans-Dodecenoyl-CoA + H2O (R04170, EC 4.2.1.17). Catalysed by enoyl-CoA hydratase: echs1; enoyl-CoA hydratase / 3-hydroxyacyl-CoA dehydrogenase / 3,2-trans-enoyl-CoA isomerase: ehhadh; enoyl-CoA hydratase / long-chain 3-hydroxyacyl-CoA dehydrogenase: hadhab.
11. (S)-3-Hydroxydodecanoyl-CoA <=> 3-Oxododecanoyl-CoA. (S)-3-Hydroxydodecanoyl-CoA + NAD+ <=> 3-Oxododecanoyl-CoA + NADH + H+ (R04741, EC 1.1.1.211, 1.1.1.35). Catalysed by 3-hydroxyacyl-CoA dehydrogenase: hadh; enoyl-CoA hydratase / 3-hydroxyacyl-CoA dehydrogenase / 3,2-trans-enoyl-CoA isomerase: ehhadh; enoyl-CoA hydratase / long-chain 3-hydroxyacyl-CoA dehydrogenase: hadhab.
12. 3-Oxododecanoyl-CoA <=> Decanoyl-CoA + Acetyl-CoA. Decanoyl-CoA + Acetyl-CoA <=> CoA + 3-Oxododecanoyl-CoA (R04742, EC 2.3.1.16). Catalysed by acetyl-CoA acyltransferase 2: acaa2; acetyl-CoA acyltransferase: hadhb; acetyl-CoA acyltransferase 1: acaa1.
13. Decanoyl-CoA => trans-Dec-2-enoyl-CoA. Decanoyl-CoA + FAD <=> trans-Dec-2-enoyl-CoA + FADH2 (R04754, EC 1.3.3.6, 1.3.8.7, 1.3.8.8). Catalysed by acyl-CoA oxidase: acox3, acox1; acyl-CoA dehydrogenase: acadm; long-chain-acyl-CoA dehydrogenase: acadl.
14. trans-Dec-2-enoyl-CoA <=> (S)-Hydroxydecanoyl-CoA. (S)-Hydroxydecanoyl-CoA <=> trans-Dec-2-enoyl-CoA + H2O (R04744, EC 4.2.1.17). Catalysed by enoyl-CoA hydratase: echs1; enoyl-CoA hydratase / 3-hydroxyacyl-CoA dehydrogenase / 3,2-trans-enoyl-CoA isomerase: ehhadh; enoyl-CoA hydratase / long-chain 3-hydroxyacyl-CoA dehydrogenase: hadhab.
15. (S)-Hydroxydecanoyl-CoA <=> 3-Oxodecanoyl-CoA. (S)-Hydroxydecanoyl-CoA + NAD+ <=> 3-Oxodecanoyl-CoA + NADH + H+ (R04743, EC 1.1.1.211, 1.1.1.35). Catalysed by 3-hydroxyacyl-CoA dehydrogenase: hadh; enoyl-CoA hydratase / 3-hydroxyacyl-CoA dehydrogenase / 3,2-trans-enoyl-CoA isomerase: ehhadh; enoyl-CoA hydratase / long-chain 3-hydroxyacyl-CoA dehydrogenase: hadhab.
16. 3-Oxodecanoyl-CoA <=> Octanoyl-CoA + Acetyl-CoA. Octanoyl-CoA + Acetyl-CoA <=> CoA + 3-Oxodecanoyl-CoA (R03778, EC 2.3.1.16). Catalysed by acetyl-CoA acyltransferase 2: acaa2; acetyl-CoA acyltransferase: hadhb; acetyl-CoA acyltransferase 1: acaa1.
17. Octanoyl-CoA => trans-Oct-2-enoyl-CoA. Octanoyl-CoA + FAD <=> trans-Oct-2-enoyl-CoA + FADH2 (R03777, EC 1.3.3.6, 1.3.8.7, 1.3.8.8). Catalysed by acyl-CoA oxidase: acox3, acox1; acyl-CoA dehydrogenase: acadm; long-chain-acyl-CoA dehydrogenase: acadl.
18. trans-Oct-2-enoyl-CoA <=> (S)-3-Hydroxyoctanoyl-CoA. (S)-3-Hydroxyoctanoyl-CoA <=> trans-Oct-2-enoyl-CoA + H2O (R04746, EC 4.2.1.17). Catalysed by enoyl-CoA hydratase: echs1; enoyl-CoA hydratase / 3-hydroxyacyl-CoA dehydrogenase / 3,2-trans-enoyl-CoA isomerase: ehhadh; enoyl-CoA hydratase / long-chain 3-hydroxyacyl-CoA dehydrogenase: hadhab.
19. (S)-3-Hydroxyoctanoyl-CoA <=> 3-Oxooctanoyl-CoA. (S)-3-Hydroxyoctanoyl-CoA + NAD+ <=> 3-Oxooctanoyl-CoA + NADH + H+ (R04745, EC 1.1.1.211, 1.1.1.35). Catalysed by 3-hydroxyacyl-CoA dehydrogenase: hadh; enoyl-CoA hydratase / 3-hydroxyacyl-CoA dehydrogenase / 3,2-trans-enoyl-CoA isomerase: ehhadh; enoyl-CoA hydratase / long-chain 3-hydroxyacyl-CoA dehydrogenase: hadhab.
20. 3-Oxooctanoyl-CoA <=> Hexanoyl-CoA + Acetyl-CoA. Hexanoyl-CoA + Acetyl-CoA <=> CoA + 3-Oxooctanoyl-CoA (R04747, EC 2.3.1.16). Catalysed by acetyl-CoA acyltransferase 2: acaa2; acetyl-CoA acyltransferase: hadhb; acetyl-CoA acyltransferase 1: acaa1.
21. Hexanoyl-CoA => trans-Hex-2-enoyl-CoA. Hexanoyl-CoA + FAD <=> trans-Hex-2-enoyl-CoA + FADH2 (R04751, EC 1.3.3.6, 1.3.8.1, 1.3.8.5, 1.3.8.7, 1.3.8.8). Catalysed by acyl-CoA oxidase: acox3, acox1; butyryl-CoA dehydrogenase: acads (118125930); acyl-CoA dehydrogenase: acadm; long-chain-acyl-CoA dehydrogenase: acadl; short-chain 2-methylacyl-CoA dehydrogenase: acadsb (118100845).
22. trans-Hex-2-enoyl-CoA <=> (S)-Hydroxyhexanoyl-CoA. (S)-Hydroxyhexanoyl-CoA <=> trans-Hex-2-enoyl-CoA + H2O (R04749, EC 4.2.1.17). Catalysed by enoyl-CoA hydratase: echs1; enoyl-CoA hydratase / 3-hydroxyacyl-CoA dehydrogenase / 3,2-trans-enoyl-CoA isomerase: ehhadh; enoyl-CoA hydratase / long-chain 3-hydroxyacyl-CoA dehydrogenase: hadhab.
23. (S)-Hydroxyhexanoyl-CoA <=> 3-Oxohexanoyl-CoA. (S)-Hydroxyhexanoyl-CoA + NAD+ <=> 3-Oxohexanoyl-CoA + NADH + H+ (R04748, EC 1.1.1.211, 1.1.1.35). Catalysed by 3-hydroxyacyl-CoA dehydrogenase: hadh; enoyl-CoA hydratase / 3-hydroxyacyl-CoA dehydrogenase / 3,2-trans-enoyl-CoA isomerase: ehhadh; enoyl-CoA hydratase / long-chain 3-hydroxyacyl-CoA dehydrogenase: hadhab.
24. 3-Oxohexanoyl-CoA <=> Butanoyl-CoA + Acetyl-CoA. Acetyl-CoA + Butanoyl-CoA <=> CoA + 3-Oxohexanoyl-CoA (R01177, EC 2.3.1.16, 2.3.1.9). Catalysed by acetyl-CoA C-acetyltransferase: acat2 (118099212), acat1 (118121996); acetyl-CoA acyltransferase 2: acaa2; acetyl-CoA acyltransferase: hadhb; acetyl-CoA acyltransferase 1: acaa1.
25. Butanoyl-CoA => Crotonoyl-CoA. Butanoyl-CoA + FAD <=> FADH2 + Crotonoyl-CoA (R01175, EC 1.3.3.6, 1.3.8.1, 1.3.8.7). Catalysed by acyl-CoA oxidase: acox3, acox1; butyryl-CoA dehydrogenase: acads; acyl-CoA dehydrogenase: acadm; short-chain 2-methylacyl-CoA dehydrogenase: acadsb.
26. Crotonoyl-CoA <=> (S)-3-Hydroxybutanoyl-CoA. (S)-3-Hydroxybutanoyl-CoA <=> Crotonoyl-CoA + H2O (R03026, EC 4.2.1.17). Catalysed by enoyl-CoA hydratase: echs1; enoyl-CoA hydratase / 3-hydroxyacyl-CoA dehydrogenase / 3,2-trans-enoyl-CoA isomerase: ehhadh; enoyl-CoA hydratase / long-chain 3-hydroxyacyl-CoA dehydrogenase: hadhab.
27. (S)-3-Hydroxybutanoyl-CoA <=> Acetoacetyl-CoA. (S)-3-Hydroxybutanoyl-CoA + NAD+ <=> Acetoacetyl-CoA + NADH + H+ (R01975, EC 1.1.1.35). Catalysed by 3-hydroxyacyl-CoA dehydrogenase: hadh; enoyl-CoA hydratase / 3-hydroxyacyl-CoA dehydrogenase / 3,2-trans-enoyl-CoA isomerase: ehhadh.
28. Acetoacetyl-CoA <=> Acetyl-CoA. 2 Acetyl-CoA <=> CoA + Acetoacetyl-CoA (R00238, EC 2.3.1.16, 2.3.1.9). Catalysed by acetyl-CoA C-acetyltransferase: acat2, acat1; acetyl-CoA acyltransferase 2: acaa2; acetyl-CoA acyltransferase: hadhb; acetyl-CoA acyltransferase 1: acaa1.

## Further reactions
* Hexadecanoic acid <=> Palmitoyl-CoA. ATP + Hexadecanoic acid + CoA <=> AMP + Palmitoyl-CoA + Diphosphate (R01280, EC 6.2.1.3). Catalysed by long-chain-fatty-acid---CoA ligase: acsl1a (118099862), acsl5 (118100613), acsl3a (118106336), 118111910, acsl4a (118112288), acsl2 (118115494), acsl3b (118117961), acsl6 (118121787); long-chain-fatty-acid---CoA ligase: acsbg2 (118121180), 124852365.
* L-Palmitoylcarnitine => Palmitoyl-CoA. Palmitoyl-CoA + L-Carnitine <=> CoA + L-Palmitoylcarnitine (R01923, EC 2.3.1.21). Catalysed by carnitine O-palmitoyltransferase 1, liver isoform: 118100752, cpt1ab (118109212), cpt1b (118109420), cpt1a2b (118123192); carnitine O-palmitoyltransferase 2: 118120624, cpt2 (118120711).
* Glutaryl-CoA => Crotonoyl-CoA. Glutaryl-CoA + FAD <=> FADH2 + Crotonoyl-CoA + CO2 (R02487, EC 1.3.8.6). Catalysed by glutaryl-CoA dehydrogenase: gcdha (118097977), 118123934.
* cis,cis-3,6-Dodecadienoyl-CoA <=> trans,cis-Lauro-2,6-dienoyl-CoA (R04756, EC 5.3.3.8). Catalysed by enoyl-CoA hydratase / 3-hydroxyacyl-CoA dehydrogenase / 3,2-trans-enoyl-CoA isomerase: ehhadh; Delta3-Delta2-enoyl-CoA isomerase: eci1 (118123816); Delta3-Delta2-enoyl-CoA isomerase: eci2 (118098825).
* Primary alcohol <=> Aldehyde. Primary alcohol + NAD+ <=> Aldehyde + NADH + H+ (R00623, EC 1.1.1.1). Catalysed by S-(hydroxymethyl)glutathione dehydrogenase / alcohol dehydrogenase: 118112491, 118112623, 118115875, 118116977.
* Aldehyde <=> Fatty acid. Aldehyde + NAD+ + H2O <=> Fatty acid + NADH + H+ (R00631, EC 1.2.1.3). Catalysed by aldehyde dehydrogenase (NAD+): 118105798, 118105799, 118114239, aldh3a2b (118122599), aldh16a1 (118123683); aldehyde dehydrogenase family 9 member A1: aldh9a1b (118117824), aldh9a1a.1 (118121327); aldehyde dehydrogenase family 7 member A1: aldh7a1 (118120794).
* Fatty acid => omega-Hydroxy fatty acid. Fatty acid + Oxygen + [Reduced NADPH---hemoprotein reductase] <=> omega-Hydroxy fatty acid + [Oxidized NADPH---hemoprotein reductase] + H2O (R01348, EC 1.14.14.80). Catalysed by long-chain fatty acid omega-monooxygenase: cyp2u1 (118101042).

## Modules complete in this genome
* beta-Oxidation, acyl-CoA synthesis (M00086)
* beta-Oxidation (M00087)
